EMBL GEMs Microtetraspora glauca NBRC 14761, a genome-scale metabolic model of Microtetraspora glauca NBRC 14761: subsystems with one or two reactions
The model file names no subsystems; reactions are grouped by the subsystem or pathway that their identifiers have in BiGG, VMH, KEGG or MetaCyc, so a group may be only a fragment of its pathway.

Glycolysis
1. Dehydrogluconokinase, EC 2.7.1.13
   ATP + 2 H+ + 2-Dehydro-D-gluconate -> ADP + 6-Phospho-2-dehydro-D-gluconate  (cytosol)
   Genes: WP_061259468.1
2. Phosphogluconate 2 dehydrogenase, EC 1.1.1.43
   NADPH + 6-Phospho-2-dehydro-D-gluconate <-> 6-Phospho-D-gluconate + 2 H+ + NADP+  (cytosol)
   Genes: WP_082776803.1

Ubiquinone and other terpenoid-quinone biosynthesis
1. 2 succinyl 6 hydroxy 2 4 cyclohexadiene 1 carboxylate synthase, EC 2.2.1.9, 2.5.1.64, 4.1.1.71
   2-Oxoglutarate + H+ + Isochorismate -> 2-Succinyl-6-hydroxy-2,4-cyclohexadiene-1-carboxylate + CO2 + Pyruvate  (cytosol)
   Genes: WP_061258600.1

Benzoate degradation
1. 3-oxoadipyl-CoA thiolase, EC 2.3.1.174
   CoA + 3-Oxoadipyl-CoA -> Acetyl-CoA + Succinyl-CoA  (cytosol)
   Genes: WP_061252669.1 or WP_061252719.1 or WP_061255725.1

Aminosugars metabolism
1. Phosphoacetylglucosamine mutase, EC 5.4.2.3
   N-Acetyl-D-glucosamine 6-phosphate <-> N-Acetyl-D-glucosamine 1-phosphate  (cytosol)
   Genes: WP_061253245.1

Carbohydrate Metabolism
1. Acetolactate decarboxylase, EC 4.1.1.5
   (S)-2-Acetolactate + H+ -> CO2 + R Acetoin  (cytosol)

Nucleotides
1. Adenylate kinase (d form)
   DAMP + DATP <-> 2 DADP  (cytosol)
   Genes: WP_061253233.1
2. Sulfate adenylyltransferase, EC 2.7.7.4
   ATP + H+ + Sulfate -> Adenosine 5'-phosphosulfate + Diphosphate  (cytosol)
   Genes: WP_061258213.1 and WP_061258214.1

Purine synthesis
1. Adenosine kinase
   Adenosine + GTP -> AMP + GDP + H+  (cytosol)
   Genes: WP_061256528.1
2. Adenosine kinase
   Adenosine + DGTP -> AMP + DGDP + H+  (cytosol)
   Genes: WP_061256528.1

Coenzymes and prosthetic groups
1. 4 amino 5 hydroxymethyl 2 methylpyrimidine synthetase
   5-amino-1-(5-phospho-D-ribosyl)imidazole + H2O -> 4-Amino-5-hydroxymethyl-2-methylpyrimidine + Glycolaldehyde + 0.5 O2 + Phosphate  (cytosol)

IMP Biosynthesis
1. Phosphoribosylaminoimidazole carboxylase, EC 4.1.1.21
   5-amino-1-(5-phospho-D-ribosyl)imidazole + CO2 <-> 5-amino-1-(5-phospho-D-ribosyl)imidazole-4-carboxylate + H+  (cytosol)
   Genes: (WP_061253403.1 and WP_082776556.1) or (WP_061253444.1 and WP_082776556.1)

Glycerolipid metabolism
1. Alcohol dehydrogenase  glycerol  NADP, EC 1.1.1.72
   D-Glyceraldehyde + H+ + NADPH -> Glycerol + NADP+  (cytosol)
   Genes: WP_061258031.1 or WP_061259919.1
2. D-Glyceraldehyde dehydrogenase, EC 1.2.1.3
   D-Glyceraldehyde + H2O + NAD+ -> (R)-Glycerate + 2 H+ + NADH  (cytosol)
   Genes: WP_061252894.1

Ubiquinone Biosynthesis
1. S-adenosylmethione:2-demthylmenaquinone methyltransferase (menaquinone 8)
   2-Demethylmenaquinone 8 + S-Adenosyl-L-methionine + H+ -> S-Adenosyl-L-homocysteine + Menaquinol 8  (cytosol)
   Genes: WP_061253854.1

ATP-driven transport
1. L-arginine transport via ABC system, EC 3.6.3.21
   ATP [cytosol] + H2O [cytosol] + L-Arginine [extracellular space] -> ADP [cytosol] + L-Arginine [cytosol] + H+ [cytosol] + Phosphate [cytosol]
   Genes: WP_061256137.1 and WP_061256929.1 and WP_061261122.1

Alternate Carbon and Nitrogen source, Amines and Polyamines Metabolism
1. Betaine-aldehyde dehydrogenase, EC 1.2.1.8
   Betaine aldehyde + H2O + NADP+ -> Glycine betaine + 2 H+ + NADPH  (cytosol)
   Genes: WP_061260488.1 or WP_082777308.1 or WP_082777633.1
2. CHOLINE-SULFATASE-RXN, EC 3.1.6.6
   H2O + Choline sulfate -> Choline + H+ + Sulfate  (cytosol)
   Genes: WP_061259236.1

Other Amino Acid Metabolism
1. Choline dehydrogenase, EC 1.1.1.1
   Choline + NAD+ -> Betaine aldehyde + H+ + NADH  (cytosol)
   Genes: WP_061256969.1
2. D amino acid oxidase, EC 1.4.3.3
   D-Alanine + H2O + O2 -> Hydrogen peroxide + Ammonium + Pyruvate  (cytosol)
   Genes: WP_082776809.1

Secondary transporters
1. 2-dehydro-3-deoxy-D-gluconate transport via proton symport, reversible
   2-Dehydro-3-deoxy-D-gluconate [extracellular space] + H+ [extracellular space] <-> 2-Dehydro-3-deoxy-D-gluconate [cytosol] + H+ [cytosol]
2. D sorbitol transport in via proton symport
   H+ [extracellular space] + D-Sorbitol [extracellular space] -> H+ [cytosol] + D-Sorbitol [cytosol]
   Genes: WP_061258457.1

Folate biosynthesis
1. Dihydroneopterin aldolase
   Dihydroneopterin -> Glycolaldehyde + 2 Amino 4 hydroxy 6 hydroxymethyl 7 8 dihydropteridine  (cytosol)
2. PABB, EC 2.6.1.85
   Chorismate + Ammonium -> 4-amino-4-deoxychorismate + H2O  (cytosol)
   Genes: WP_061257080.1

UTP/CTP de novo Synthesis
1. DHORD3, EC 1.3.3.1
   (S)-Dihydroorotate + Menaquinone 6 <-> Orotate + Menaquinol 6  (cytosol)
   Genes: WP_061260045.1

Riboflavin metabolism
1. GTP cyclohydrolase II
   GTP + 3 H2O -> Formate + 2 H+ + Diphosphate + 2 5 Diamino 6 hydroxy 4 5 phosphoribosylamino pyrimidine  (cytosol)
   Genes: WP_061256722.1
2. Diaminohydroxyphosphoribosylaminopyrimidine deaminase
   H+ + H2O + 2 5 Diamino 6 hydroxy 4 5 phosphoribosylamino pyrimidine -> 5-Amino-6-(5'-phosphoribosylamino)uracil + Ammonium  (cytosol)
   Genes: WP_061256852.1

Methane metabolism
1. Formate dehydrogenase, EC 1.2.1.2
   Formate + NAD+ -> CO2 + NADH  (cytosol)
   Genes: WP_061258813.1 and WP_082776615.1

Respiratory chain
1. FRDO, EC 1.18.1.2
   NADP+ + Reduced ferredoxin <-> H+ + NADPH + Oxidized ferredoxin  (cytosol)
   Genes: WP_061252701.1 and WP_061252702.1

One carbon pool by folate
1. Glycine cleavage complex, EC 2.1.2.10
   5,6,7,8-Tetrahydrofolate + S Aminomethyldihydrolipoylprotein -> 5,10-Methylenetetrahydrofolate + Ammonium + Dihydrolipolprotein  (cytosol)
   Genes: WP_061259016.1

Glutathione metabolism
1. Glutathione peridoxase, EC 1.11.1.9
   2 Reduced glutathione + Hydrogen peroxide -> Oxidized glutathione + 2 H2O  (cytosol)
   Genes: WP_061255441.1

Terpenoid backbone biosynthesis
1. Hydroxymethylglutaryl-CoA lyase, EC 4.1.3.4
   Hydroxymethylglutaryl CoA -> Acetoacetate + Acetyl-CoA  (cytosol)
   Genes: WP_061258872.1 or WP_082777620.1

Channel-type facilitator
1. Potassium transport out via proton antiport
   Potassium [cytosol] + H+ [extracellular space] -> H+ [cytosol] + Potassium [extracellular space]
   Genes: WP_061253631.1
2. Nitrite transport, extracellular
   Nitrite [cytosol] -> Nitrite [extracellular space]
   Genes: WP_061255643.1

Laminarine Metabolism
1. Laminaribiase
   H2O + Laminaribiose -> 2 D-Glucose  (cytosol)
   Genes: WP_061257383.1 or WP_082776473.1
2. Laminarinase (extracellular)
   14 H2O + Laminarin (n=30 repeat units, beta -1,3 glc) -> 15 Laminaribiose  (extracellular space)
   Genes: WP_061252864.1

Inositol phosphate metabolism
1. Myo Inositol 1 phosphate synthase, EC 5.5.1.4
   D-Glucose 6-phosphate -> 1D-myo-Inositol 1-phosphate  (cytosol)
   Genes: WP_061256114.1

1 2 Propanediol Catabolism
1. Methylmalonate-semialdehyde dehydrogenase (propanol), EC 1.2.1.87
   CoA + NAD+ + Propanal <-> H+ + NADH + Propanoyl-CoA  (cytosol)
   Genes: WP_061257728.1

Inositol Metabolism
1. Methylmalonate-semialdehyde dehydrogenase (malonic semialdehyde), EC 1.2.1.27
   CoA + Malonate semialdehyde + NAD+ -> Acetyl-CoA + CO2 + NADH  (cytosol)
   Genes: WP_061257728.1

Sugar Metabolism
1. MOTS
   Maltoheptaose -> Maltooligosyltrehalose  (cytosol)
   Genes: WP_061254937.1
2. MOTH
   H2O + Maltooligosyltrehalose -> Maltopentaose + Trehalose  (cytosol)
   Genes: WP_061255221.1

NAD Metabolism
1. Nicotinate-mononucleotide adenylyltransferase, EC 6.3.5.1
   ATP + Deamino-NAD+ + L-Glutamine + H2O -> AMP + L-Glutamate + H+ + NAD+ + Diphosphate  (cytosol)
   Genes: WP_061256390.1
2. Nicotinamide ribonucleotide phosphohydrolase, EC 3.1.3.5
   H2O + NMN -> Phosphate + N Ribosylnicotinamide C11H15N2O5  (cytosol)

Nicotinate and nicotinamide metabolism
1. NAPRTase, EC 2.4.2.11
   H+ + Nicotinate + 5-Phospho-alpha-D-ribose 1-diphosphate -> Nicotinate D-ribonucleotide + Diphosphate  (cytosol)
   Genes: WP_082777169.1

Purine metabolism
1. Nucleoside diphosphate kinase  ATPIDP, EC 2.7.4.6
   ATP + IDP -> ADP + ITP  (cytosol)
   Genes: WP_082777069.1

Other
1. Ammomnium proton dissociation
   H+ + Ammonia <-> Ammonium  (cytosol)
   Genes: none (spontaneous)

Biomass and maintenance functions
1. Nucleoside-triphosphatase (ATP), EC 3.6.4.9
   ATP + H2O -> ADP + H+ + Phosphate  (cytosol)
   Genes: WP_061253883.1 or WP_061255198.1 or WP_061255668.1
2. ATP maintenance requirement, EC 3.6.1.15, 3.6.1.3, 3.6.1.5
   ATP + H2O -> ADP + H+ + Phosphate  (cytosol)
   Genes: none (spontaneous)

Nitrite metabolism
1. NTRARz
   Nitrate + Reduced thioredoxin -> H2O + Nitrite + Oxidized thioredoxin  (cytosol)
   Genes: WP_061255419.1

Gluconeogenesis
1. Pyruvate dehydrogenase (lipoamide), EC 1.2.4.1
   H+ + Pyruvate + Lipoamide -> CO2 + S-Acetyldihydrolipoamide  (cytosol)
   Genes: WP_061259135.1 or WP_061260228.1 or (WP_061260022.1 and WP_082777483.1)
2. Pyruvate dehydrogenase (dihydrolipoamide) reversible, EC 2.3.1.12
   CoA + S-Acetyldihydrolipoamide <-> Acetyl-CoA + Dihydrolipoamide  (cytosol)

CoA Biosynthesis
1. 4'-Phosphopantothenate:L-cysteine ligase, EC 6.3.2.5
   D-4'-Phosphopantothenate + ATP + L-Cysteine -> N-((R)-4-Phosphopantothenoyl)-L-cysteine + AMP + H+ + Diphosphate  (cytosol)
   Genes: WP_061256695.1

Vitamin B6 metabolism
1. Pyridoxine oxidase, EC 1.4.3.5
   O2 + Pyridoxine -> Hydrogen peroxide + Pyridoxal  (cytosol)
   Genes: WP_061261459.1 or WP_082776529.1

Pyridoxine Metabolism
1. Pyridoxal oxidase, EC 1.4.3.5
   2 Hydrogen peroxide + Pyridoxamine -> 2 H2O + Ammonium + 0.5 O2 + Pyridoxal  (cytosol)
   Genes: WP_061261459.1 or WP_082776529.1

Alternate Carbon source
1. Raffinose hydrolase, EC 3.2.1.26
   H2O + Raffinose -> D-Fructose + Melibiose  (periplasm)

Cofactor Metabolism
1. SHCHCS
   Isochorismate + Succinic semialdehyde -> 2-Succinyl-6-hydroxy-2,4-cyclohexadiene-1-carboxylate + Pyruvate  (cytosol)
   Genes: WP_061258600.1
2. SHCHF2
   Fe2+ + Sirohydrochlorin 2 -> 2 H+ + Siroheme  (cytosol)
   Genes: WP_061260544.1

Oxidoreduction of electron transfer metabolites
1. Succinyl-coA reductase (NADPH), EC 1.2.1.76
   H+ + NADPH + Succinyl-CoA <-> CoA + NADP+ + Succinic semialdehyde  (cytosol)
   Genes: WP_061252685.1

Lipopolysaccharide biosynthesis
1. DTDP-4-dehydrorhamnose reductase, EC 1.1.1.133
   DTDP-L-rhamnose + NADP+ <-> DTDP-4-dehydro-6-deoxy-L-mannose + H+ + NADPH  (cytosol)
   Genes: WP_061258519.1

Cofactor and Prosthetic Group Metabolism
1. Hydrogen peroxide reductase (thioredoxin), EC 1.11.1.16
   Hydrogen peroxide + Reduced thioredoxin -> 2 H2O + Oxidized thioredoxin  (cytosol)
   Genes: WP_061255441.1 or (WP_061252734.1 and WP_061259005.1) or (WP_061259005.1 and WP_061261378.1) or (WP_061259005.1 and WP_061261444.1)

Thiamine metabolism
1. Thiaminase, EC 3.5.99.2
   H2O + Thiamin -> 4-Amino-5-hydroxymethyl-2-methylpyrimidine + 4-Methyl-5-(2-hydroxyethyl)-thiazole + H+  (cytosol)
   Genes: WP_061258023.1

Tryptophan metabolism
1. Tryptophan transaminase, EC 2.6.1.27
   2-Oxoglutarate + L-Tryptophan <-> L-Glutamate + Indolepyruvate  (cytosol)
   Genes: WP_061258307.1 or WP_061259932.1 or WP_082776920.1 or WP_082776926.1

UREA CYCLE
1. Urease, EC 3.5.1.5
   2 H+ + H2O + Urea -> CO2 + 2 Ammonium  (cytosol)
   Genes: (WP_061257542.1 and WP_061257543.1 and WP_061257544.1) or (WP_061257543.1 and WP_061257895.1 and WP_061257897.1)